AMP biosynthesis via salvage pathway in Romboutsia maritimum

Class: Purine metabolism. Proteins placed by automatic annotation (unreviewed entries).

Sub-pathway: AMP from ADP
Step 1 of 1: adenylate kinase (EC 2.7.4.3). Genes: adk (CHF27_011905, A0A371IQG5)
  AMP + ATP = 2 ADP [RHEA:12973]

Sub-pathway: AMP from adenine
Step 1 of 1: adenine phosphoribosyltransferase (EC 2.4.2.7). Genes: apt (CHF27_010195, A0A371IRE1)
  AMP + diphosphate = 5-phospho-alpha-D-ribose 1-diphosphate + adenine [RHEA:16609]
